L-phenylalanine biosynthesis in Leekyejoonella antrihumi

Class: Amino-acid biosynthesis. Proteins placed by automatic annotation (unreviewed entries).

Sub-pathway: phenylpyruvate from prephenate
Step 1 of 1: prephenate dehydratase (EC 4.2.1.51). Genes: pheA (FGL98_02730, A0A563E7H3)
  prephenate + H(+) = 3-phenylpyruvate + CO2 + H2O [RHEA:21648]
